# Fatty acid degradation - Ralstonia mannitolilytica
KEGG pathway rmn00071
Organism: Ralstonia mannitolilytica (Prokaryotes > Bacteria > Betaproteobacteria > Ralstonia)
Genes are placed on KEGG's reference pathway by orthology. The organism may not use every step.
Class: Metabolism > Lipid metabolism

[beta-Oxidation (module M00087, complete in this genome)]
1) Palmitoyl-CoA => trans-Hexadec-2-enoyl-CoA. Palmitoyl-CoA + FAD <=> trans-Hexadec-2-enoyl-CoA + FADH2 (R01279, EC 1.3.8.7, 1.3.99.-). Catalysed by acyl-CoA dehydrogenase: TK49_10295, TK49_19420; acyl-CoA dehydrogenase: TK49_05790.
2) trans-Hexadec-2-enoyl-CoA <=> (S)-3-Hydroxyhexadecanoyl-CoA. (S)-3-Hydroxyhexadecanoyl-CoA <=> trans-Hexadec-2-enoyl-CoA + H2O (R04738, EC 4.2.1.17). Catalysed by enoyl-CoA hydratase: TK49_00005.
3) (S)-3-Hydroxyhexadecanoyl-CoA <=> 3-Oxopalmitoyl-CoA. (S)-3-Hydroxyhexadecanoyl-CoA + NAD+ <=> 3-Oxopalmitoyl-CoA + NADH + H+ (R04737, EC 1.1.1.35). Catalysed by 3-hydroxyacyl-CoA dehydrogenase: TK49_05440, TK49_11415.
4) 3-Oxopalmitoyl-CoA <=> Tetradecanoyl-CoA + Acetyl-CoA. Tetradecanoyl-CoA + Acetyl-CoA <=> CoA + 3-Oxopalmitoyl-CoA (R03991, EC 2.3.1.16). Catalysed by acetyl-CoA acyltransferase: TK49_05445, TK49_11425.
5) Tetradecanoyl-CoA => trans-Tetradec-2-enoyl-CoA. Tetradecanoyl-CoA + FAD <=> trans-Tetradec-2-enoyl-CoA + FADH2 (R03990, EC 1.3.8.7, 1.3.99.-). Catalysed by acyl-CoA dehydrogenase: TK49_10295, TK49_19420; acyl-CoA dehydrogenase: TK49_05790.
6) trans-Tetradec-2-enoyl-CoA <=> (S)-3-Hydroxytetradecanoyl-CoA. (S)-3-Hydroxytetradecanoyl-CoA <=> trans-Tetradec-2-enoyl-CoA + H2O (R04740, EC 4.2.1.17). Catalysed by enoyl-CoA hydratase: TK49_00005.
7) (S)-3-Hydroxytetradecanoyl-CoA <=> 3-Oxotetradecanoyl-CoA. (S)-3-Hydroxytetradecanoyl-CoA + NAD+ <=> 3-Oxotetradecanoyl-CoA + NADH (R04739, EC 1.1.1.35). Catalysed by 3-hydroxyacyl-CoA dehydrogenase: TK49_05440, TK49_11415.
8) 3-Oxotetradecanoyl-CoA <=> Lauroyl-CoA + Acetyl-CoA. Lauroyl-CoA + Acetyl-CoA <=> CoA + 3-Oxotetradecanoyl-CoA (R03858, EC 2.3.1.16). Catalysed by acetyl-CoA acyltransferase: TK49_05445, TK49_11425.
9) Lauroyl-CoA => 2-trans-Dodecenoyl-CoA. Lauroyl-CoA + FAD <=> 2-trans-Dodecenoyl-CoA + FADH2 (R03857, EC 1.3.8.7, 1.3.99.-). Catalysed by acyl-CoA dehydrogenase: TK49_10295, TK49_19420; acyl-CoA dehydrogenase: TK49_05790.
10) 2-trans-Dodecenoyl-CoA <=> (S)-3-Hydroxydodecanoyl-CoA. (S)-3-Hydroxydodecanoyl-CoA <=> 2-trans-Dodecenoyl-CoA + H2O (R04170, EC 4.2.1.17). Catalysed by enoyl-CoA hydratase: TK49_00005.
11) (S)-3-Hydroxydodecanoyl-CoA <=> 3-Oxododecanoyl-CoA. (S)-3-Hydroxydodecanoyl-CoA + NAD+ <=> 3-Oxododecanoyl-CoA + NADH + H+ (R04741, EC 1.1.1.35). Catalysed by 3-hydroxyacyl-CoA dehydrogenase: TK49_05440, TK49_11415.
12) 3-Oxododecanoyl-CoA <=> Decanoyl-CoA + Acetyl-CoA. Decanoyl-CoA + Acetyl-CoA <=> CoA + 3-Oxododecanoyl-CoA (R04742, EC 2.3.1.16). Catalysed by acetyl-CoA acyltransferase: TK49_05445, TK49_11425.
13) Decanoyl-CoA => trans-Dec-2-enoyl-CoA. Decanoyl-CoA + FAD <=> trans-Dec-2-enoyl-CoA + FADH2 (R04754, EC 1.3.8.7, 1.3.99.-). Catalysed by acyl-CoA dehydrogenase: TK49_10295, TK49_19420; acyl-CoA dehydrogenase: TK49_05790.
14) trans-Dec-2-enoyl-CoA <=> (S)-Hydroxydecanoyl-CoA. (S)-Hydroxydecanoyl-CoA <=> trans-Dec-2-enoyl-CoA + H2O (R04744, EC 4.2.1.17). Catalysed by enoyl-CoA hydratase: TK49_00005.
15) (S)-Hydroxydecanoyl-CoA <=> 3-Oxodecanoyl-CoA. (S)-Hydroxydecanoyl-CoA + NAD+ <=> 3-Oxodecanoyl-CoA + NADH + H+ (R04743, EC 1.1.1.35). Catalysed by 3-hydroxyacyl-CoA dehydrogenase: TK49_05440, TK49_11415.
16) 3-Oxodecanoyl-CoA <=> Octanoyl-CoA + Acetyl-CoA. Octanoyl-CoA + Acetyl-CoA <=> CoA + 3-Oxodecanoyl-CoA (R03778, EC 2.3.1.16). Catalysed by acetyl-CoA acyltransferase: TK49_05445, TK49_11425.
17) Octanoyl-CoA => trans-Oct-2-enoyl-CoA. Octanoyl-CoA + FAD <=> trans-Oct-2-enoyl-CoA + FADH2 (R03777, EC 1.3.8.7, 1.3.99.-). Catalysed by acyl-CoA dehydrogenase: TK49_10295, TK49_19420; acyl-CoA dehydrogenase: TK49_05790.
18) trans-Oct-2-enoyl-CoA <=> (S)-3-Hydroxyoctanoyl-CoA. (S)-3-Hydroxyoctanoyl-CoA <=> trans-Oct-2-enoyl-CoA + H2O (R04746, EC 4.2.1.17). Catalysed by enoyl-CoA hydratase: TK49_00005.
19) (S)-3-Hydroxyoctanoyl-CoA <=> 3-Oxooctanoyl-CoA. (S)-3-Hydroxyoctanoyl-CoA + NAD+ <=> 3-Oxooctanoyl-CoA + NADH + H+ (R04745, EC 1.1.1.35). Catalysed by 3-hydroxyacyl-CoA dehydrogenase: TK49_05440, TK49_11415.
20) 3-Oxooctanoyl-CoA <=> Hexanoyl-CoA + Acetyl-CoA. Hexanoyl-CoA + Acetyl-CoA <=> CoA + 3-Oxooctanoyl-CoA (R04747, EC 2.3.1.16). Catalysed by acetyl-CoA acyltransferase: TK49_05445, TK49_11425.
21) Hexanoyl-CoA => trans-Hex-2-enoyl-CoA. Hexanoyl-CoA + FAD <=> trans-Hex-2-enoyl-CoA + FADH2 (R04751, EC 1.3.8.1, 1.3.8.7, 1.3.99.-). Catalysed by butyryl-CoA dehydrogenase: TK49_04390; acyl-CoA dehydrogenase: TK49_10295, TK49_19420; acyl-CoA dehydrogenase: TK49_05790.
22) trans-Hex-2-enoyl-CoA <=> (S)-Hydroxyhexanoyl-CoA. (S)-Hydroxyhexanoyl-CoA <=> trans-Hex-2-enoyl-CoA + H2O (R04749, EC 4.2.1.17). Catalysed by enoyl-CoA hydratase: TK49_00005.
23) (S)-Hydroxyhexanoyl-CoA <=> 3-Oxohexanoyl-CoA. (S)-Hydroxyhexanoyl-CoA + NAD+ <=> 3-Oxohexanoyl-CoA + NADH + H+ (R04748, EC 1.1.1.35). Catalysed by 3-hydroxyacyl-CoA dehydrogenase: TK49_05440, TK49_11415.
24) 3-Oxohexanoyl-CoA <=> Butanoyl-CoA + Acetyl-CoA. Acetyl-CoA + Butanoyl-CoA <=> CoA + 3-Oxohexanoyl-CoA (R01177, EC 2.3.1.16, 2.3.1.9). Catalysed by acetyl-CoA C-acetyltransferase: TK49_04400, TK49_05775, TK49_11425, TK49_12180, TK49_12205; acetyl-CoA acyltransferase: TK49_05445, TK49_11425.
25) Butanoyl-CoA => Crotonoyl-CoA. Butanoyl-CoA + FAD <=> FADH2 + Crotonoyl-CoA (R01175, EC 1.3.8.1, 1.3.8.7, 1.3.99.-). Catalysed by butyryl-CoA dehydrogenase: TK49_04390; acyl-CoA dehydrogenase: TK49_10295, TK49_19420; acyl-CoA dehydrogenase: TK49_05790.
26) Crotonoyl-CoA <=> (S)-3-Hydroxybutanoyl-CoA. (S)-3-Hydroxybutanoyl-CoA <=> Crotonoyl-CoA + H2O (R03026, EC 4.2.1.17). Catalysed by enoyl-CoA hydratase: TK49_00005.
27) (S)-3-Hydroxybutanoyl-CoA <=> Acetoacetyl-CoA. (S)-3-Hydroxybutanoyl-CoA + NAD+ <=> Acetoacetyl-CoA + NADH + H+ (R01975, EC 1.1.1.35). Catalysed by 3-hydroxyacyl-CoA dehydrogenase: TK49_05440, TK49_11415.
28) Acetoacetyl-CoA <=> Acetyl-CoA. 2 Acetyl-CoA <=> CoA + Acetoacetyl-CoA (R00238, EC 2.3.1.16, 2.3.1.9). Catalysed by acetyl-CoA C-acetyltransferase: TK49_04400, TK49_05775, TK49_11425, TK49_12180, TK49_12205; acetyl-CoA acyltransferase: TK49_05445, TK49_11425.

[Further reactions]
- Hexadecanoic acid <=> Palmitoyl-CoA. ATP + Hexadecanoic acid + CoA <=> AMP + Palmitoyl-CoA + Diphosphate (R01280, EC 6.2.1.3). Catalysed by long-chain-fatty-acid---CoA ligase: TK49_03220, TK49_05770, TK49_06095, TK49_14480, TK49_20335, TK49_20610.
- Glutaryl-CoA => Crotonoyl-CoA. Glutaryl-CoA + FAD <=> FADH2 + Crotonoyl-CoA + CO2 (R02487, EC 1.3.8.6). Catalysed by glutaryl-CoA dehydrogenase: TK49_08465.
- Primary alcohol <=> Aldehyde. Primary alcohol + NAD+ <=> Aldehyde + NADH + H+ (R00623, EC 1.1.1.1). Catalysed by S-(hydroxymethyl)glutathione dehydrogenase / alcohol dehydrogenase: TK49_07190; alcohol dehydrogenase, propanol-preferring: TK49_01555.
- Aldehyde <=> Fatty acid. Aldehyde + NAD+ + H2O <=> Fatty acid + NADH + H+ (R00631, EC 1.2.1.3). Catalysed by aldehyde dehydrogenase (NAD+): TK49_11795, TK49_12880, TK49_15035.
- Fatty acid => omega-Hydroxy fatty acid. Fatty acid + Oxygen + 2 Reduced rubredoxin + 2 H+ <=> omega-Hydroxy fatty acid + 2 Oxidized rubredoxin + H2O (R01347, EC 1.14.15.3). Catalysed by alkane 1-monooxygenase: TK49_20990.
- Fatty acid => alpha-Hydroxy fatty acid. [Reduced NADPH---hemoprotein reductase] + Fatty acid + Oxygen <=> alpha-Hydroxy fatty acid + [Oxidized NADPH---hemoprotein reductase] + H2O (R04121, EC 1.14.14.1). Catalysed by cytochrome P450 / NADPH-cytochrome P450 reductase: TK49_21945.
- Reduced rubredoxin + Alkane => Primary alcohol + Oxidized rubredoxin. Alkane + 2 Reduced rubredoxin + Oxygen + 2 H+ <=> 2 Oxidized rubredoxin + Primary alcohol + H2O (R02281, EC 1.14.15.3). Catalysed by alkane 1-monooxygenase: TK49_20990.

[Compounds on the reference map, across all species]
CoA; Acetyl-CoA; Aldehyde; Butanoyl-CoA; Palmitoyl-CoA; Fatty acid; Primary alcohol; Acyl-carrier protein; Hexadecanoic acid; Acetoacetyl-CoA; Reduced rubredoxin; Oxidized rubredoxin; Glutarate; Hexadecanal; Glutaryl-CoA; Long-chain fatty acid; 1-Hexadecanol; Crotonoyl-CoA; (S)-3-Hydroxybutanoyl-CoA; Alkane; Lauroyl-CoA; Octanoyl-CoA; Tetradecanoyl-CoA; L-Palmitoylcarnitine; 2-trans-Dodecenoyl-CoA; omega-Hydroxy fatty acid; (R)-3-Hydroxybutanoyl-CoA; alpha-Hydroxy fatty acid; (S)-3-Hydroxyhexadecanoyl-CoA; 3-Oxopalmitoyl-CoA; (S)-3-Hydroxytetradecanoyl-CoA; 3-Oxotetradecanoyl-CoA; (S)-3-Hydroxydodecanoyl-CoA; 3-Oxododecanoyl-CoA; (S)-Hydroxydecanoyl-CoA; 3-Oxodecanoyl-CoA; (S)-3-Hydroxyoctanoyl-CoA; 3-Oxooctanoyl-CoA; (S)-Hydroxyhexanoyl-CoA; 3-Oxohexanoyl-CoA; Hexanoyl-CoA; trans-Hex-2-enoyl-CoA; trans-Hexadec-2-enoyl-CoA; trans-Tetradec-2-enoyl-CoA; Decanoyl-CoA; trans-Dec-2-enoyl-CoA; trans-Oct-2-enoyl-CoA; trans,cis-Lauro-2,6-dienoyl-CoA; cis,cis-3,6-Dodecadienoyl-CoA; Long-chain acyl-[acyl-carrier protein]

[Modules complete in this genome]
- beta-Oxidation, acyl-CoA synthesis (M00086)
- beta-Oxidation (M00087)

[Related pathways]
- Citrate cycle (TCA cycle); Fatty acid biosynthesis; Glycerolipid metabolism; Glyoxylate and dicarboxylate metabolism; Butanoate metabolism
